Organism: Drosophila guanche. Proteins placed by automatic annotation (unreviewed entries).

Sub-pathway: L-asparagine from L-aspartate (L-Gln route)
Step 1 of 1: asparagine synthase (glutamine-hydrolyzing) (EC 6.3.5.4). Genes: DGUA_6G015277 (A0A3B0JTB7)
  L-aspartate + L-glutamine + ATP + H2O = L-asparagine + L-glutamate + AMP + diphosphate + H(+) [RHEA:12228]

Pathway: L-asparagine biosynthesis (amino-acid biosynthesis) in Drosophila guanche.
